L-threonine biosynthesis in Castanea mollissima

Class: Amino-acid biosynthesis. Proteins placed by automatic annotation (unreviewed entries).

Sub-pathway: L-threonine from L-aspartate
Step 1 of 5: aspartate kinase (EC 2.7.2.4). Genes: CMV_013455 (A0A8J4R8K0), CMV_003115 (A0A8J4RZV9)
  L-aspartate + ATP = 4-phospho-L-aspartate + ADP [RHEA:23776]
Step 1 of 5: aspartate kinase (EC 2.7.2.4); homoserine dehydrogenase (EC 1.1.1.3). Genes: CMV_025090 (A0A8J4QGS6)
  L-aspartate + ATP = 4-phospho-L-aspartate + ADP [RHEA:23776]
  L-homoserine + NADP(+) = L-aspartate 4-semialdehyde + NADPH + H(+) [RHEA:15761]
Step 3 of 5: homoserine dehydrogenase (EC 1.1.1.3). Genes: CMV_013179 (A0A8J4RFD3)
  L-homoserine + NADP(+) = L-aspartate 4-semialdehyde + NADPH + H(+) [RHEA:15761]
Step 4 of 5: homoserine kinase (EC 2.7.1.39). Genes: CMV_028802 (A0A8J4Q499)
  L-homoserine + ATP = O-phospho-L-homoserine + ADP + H(+) [RHEA:13985]
Step 5 of 5: threonine synthase (EC 4.2.3.1). Genes: CMV_023386 (A0A8J4QG38), CMV_020962 (A0A8J4V9Q4)
  O-phospho-L-homoserine + H2O = L-threonine + phosphate [RHEA:10840]
